DTDP-L-rhamnose biosynthesis in Burkholderia paludis

Class: Carbohydrate biosynthesis. Proteins placed by automatic annotation (unreviewed entries).

Member: dTDP-4-dehydrorhamnose 3,5-epimerase (EC 5.1.3.13). Genes: BPA30113_04633 (A0A6J5DZ47), BPA30113_04067 (A0A6J5E409)
  dTDP-4-dehydro-6-deoxy-alpha-D-glucose = dTDP-4-dehydro-beta-L-rhamnose [RHEA:16969]
Member: dTDP-4-dehydrorhamnose reductase (EC 1.1.1.133). Genes: BPA30113_04634 (A0A6J5DZ35), BPA30113_04069 (A0A6J5E2K3), BPA30113_06315 (A0A6J5ENF1)
  dTDP-beta-L-rhamnose + NADP(+) = dTDP-4-dehydro-beta-L-rhamnose + NADPH + H(+) [RHEA:21796]
